XMP biosynthesis via de novo pathway in Marchantia polymorpha subsp. ruderalis

Class: Purine metabolism. Proteins placed by automatic annotation (unreviewed entries).

Sub-pathway: XMP from IMP
Step 1 of 1: IMP dehydrogenase (EC 1.1.1.205). Genes: AXG93_4201s1090 (A0A176WAX8)
  IMP + NAD(+) + H2O = XMP + NADH + H(+) [RHEA:11708]
